Heme O biosynthesis in Lacunisphaera limnophila

Class: Porphyrin-containing compound metabolism. Proteins placed by automatic annotation (unreviewed entries).

Sub-pathway: heme O from protoheme
Step 1 of 1: heme o synthase (EC 2.5.1.141). Genes: ctaB (Verru16b_00083, A0A1I7PHG4)
  heme b + (2E,6E)-farnesyl diphosphate + H2O = Fe(II)-heme o + diphosphate [RHEA:28070]
